# Biotin metabolism - Gemmata sp. SH-PL17
KEGG pathway ges00780
Organism: Gemmata sp. SH-PL17 (Prokaryotes > Bacteria > Planctomycetota > Gemmata)
Projected from a reference pathway through KEGG orthologs, so not all of it need apply to this organism.
Class: Metabolism > Metabolism of cofactors and vitamins

[Pimeloyl-ACP biosynthesis, BioC-BioH pathway, malonyl-ACP => pimeloyl-ACP (module M00572, partly present)]
1) Malonyl-[acyl-carrier protein] => Malonyl-[acp] methyl ester. Reaction R09543. No gene is listed for this step.
2) Malonyl-[acp] methyl ester => 3-Ketoglutaryl-[acp] methyl ester. Malonyl-[acp] methyl ester + Malonyl-[acyl-carrier protein] <=> 3-Ketoglutaryl-[acp] methyl ester + CO2 + Acyl-carrier protein (R10115, EC 2.3.1.179). Catalysed by 3-oxoacyl-[acyl-carrier-protein] synthase II: fabF_1 (VT84_15350), fabF_5 (VT84_38890), fabF_6 (VT84_38895), fabF_4 (VT84_33430), fabF_2 (VT84_29200), fabF_3 (VT84_29205).
3) 3-Ketoglutaryl-[acp] methyl ester => 3-Hydroxyglutaryl-[acp] methyl ester. 3-Ketoglutaryl-[acp] methyl ester + NADPH + H+ <=> 3-Hydroxyglutaryl-[acp] methyl ester + NADP+ (R10116, EC 1.1.1.100). Catalysed by 3-oxoacyl-[acyl-carrier protein] reductase: fabG_1 (VT84_01530), fabG_3 (VT84_03175), fabG_4 (VT84_03885), gdhI (VT84_07615), fabG_9 (VT84_22440), ycdF_1 (VT84_22710), fabG_11 (VT84_29655), fabG_13 (VT84_38910), VT84_20070.
4) 3-Hydroxyglutaryl-[acp] methyl ester => Enoylglutaryl-[acp] methyl ester. 3-Hydroxyglutaryl-[acp] methyl ester <=> Enoylglutaryl-[acp] methyl ester + H2O (R10117, EC 4.2.1.59). Catalysed by 3-hydroxyacyl-[acyl-carrier-protein] dehydratase: fabZ_1 (VT84_22390), fabZ_2 (VT84_38900), fabZ_3 (VT84_38915).
5) Enoylglutaryl-[acp] methyl ester => Glutaryl-[acp] methyl ester. Enoylglutaryl-[acp] methyl ester + NADPH + H+ <=> Glutaryl-[acp] methyl ester + NADP+ (R10118, EC 1.3.1.10). Catalysed by enoyl-[acyl-carrier protein] reductase I: fabI (VT84_29865).
6) Glutaryl-[acp] methyl ester => 3-Ketopimeloyl-[acp] methyl ester. Glutaryl-[acp] methyl ester + Malonyl-[acyl-carrier protein] <=> 3-Ketopimeloyl-[acp] methyl ester + CO2 + Acyl-carrier protein (R10119, EC 2.3.1.179). Catalysed by 3-oxoacyl-[acyl-carrier-protein] synthase II: fabF_1, fabF_5, fabF_6, fabF_4, fabF_2, fabF_3.
7) 3-Ketopimeloyl-[acp] methyl ester => 3-Hydroxypimeloyl-[acp] methyl ester. 3-Ketopimeloyl-[acp] methyl ester + NADPH + H+ <=> 3-Hydroxypimeloyl-[acp] methyl ester + NADP+ (R10120, EC 1.1.1.100). Catalysed by 3-oxoacyl-[acyl-carrier protein] reductase: fabG_1, fabG_3, fabG_4, gdhI, fabG_9, ycdF_1, fabG_11, fabG_13, VT84_20070.
8) 3-Hydroxypimeloyl-[acp] methyl ester => Enoylpimeloyl-[acp] methyl ester. 3-Hydroxypimeloyl-[acp] methyl ester <=> Enoylpimeloyl-[acp] methyl ester + H2O (R10121, EC 4.2.1.59). Catalysed by 3-hydroxyacyl-[acyl-carrier-protein] dehydratase: fabZ_1, fabZ_2, fabZ_3.
9) Enoylpimeloyl-[acp] methyl ester => Pimeloyl-[acyl-carrier protein] methyl ester. Enoylpimeloyl-[acp] methyl ester + NADPH + H+ <=> Pimeloyl-[acyl-carrier protein] methyl ester + NADP+ (R10122, EC 1.3.1.10). Catalysed by enoyl-[acyl-carrier protein] reductase I: fabI.
10) Pimeloyl-[acyl-carrier protein] methyl ester => Pimeloyl-[acyl-carrier protein]. Reaction R09725. No gene is listed for this step.

[Further reactions]
* Biotin => Biotinyl-5'-AMP. ATP + Biotin <=> Diphosphate + Biotinyl-5'-AMP (R01074, EC 6.3.4.15). Catalysed by BirA family transcriptional regulator, biotin operon repressor / biotin---[acetyl-CoA-carboxylase] ligase: birA (VT84_20500).
* Biotinyl-5'-AMP => Holo-[carboxylase]. Biotinyl-5'-AMP + Apo-[carboxylase] <=> AMP + Holo-[carboxylase] (R05145, EC 6.3.4.15). Catalysed by BirA family transcriptional regulator, biotin operon repressor / biotin---[acetyl-CoA-carboxylase] ligase: birA.
